RNA processing > organelle machinery > post-transcriptional gene expression regulation > plastidial rRNA processing factor (SOT1)
Setaria viridis, MapMan bin assignment (PLAZA 5.0)

Identifier: 16.11.5.8
Parent bin: RNA processing > organelle machinery > post-transcriptional gene expression regulation

Genes assigned to this bin (1):
- LOC117836832 (pentatricopeptide repeat-containing protein At5g46580, chloroplastic)
